EMBL GEMs Mycobacterium mantenii DSM 45255: Fatty acid activation
Organism: Mycobacterium mantenii DSM 45255
6 reactions and 11 genes.
The model file names no subsystems; reactions are grouped by the subsystem or pathway that their identifiers have in BiGG, VMH, KEGG or MetaCyc, so a group may be only a fragment of its pathway.

1. Fatty acid  CoA ligase  hexadecanoate (FACOAL160), EC 6.2.1.3
   ATP + CoA + Hexadecanoate (n-C16:0) => AMP + Palmitoyl-CoA (n-C16:0CoA) + Diphosphate  (cytosol)
   Genes: WP_083092336.1 or WP_083094139.1 or WP_083094441.1 or WP_083094754.1 or WP_083094875.1 or WP_083095346.1 or WP_083095438.1 or WP_083097129.1 or WP_083097765.1 or WP_083099765.1

2. Fatty acid  CoA ligase  hexadecenoate (FACOAL161)
   ATP + CoA + Hexadecenoate (n-C16:1) => AMP + Hexadecenoyl-CoA (n-C16:1CoA) + Diphosphate  (cytosol)
   Genes: WP_083095438.1 or WP_083097129.1 or WP_083097765.1

3. Fatty acid  CoA ligase  octadecanoate (FACOAL180), EC 6.2.1.3
   ATP + CoA + Octadecanoate (n-C18:0) => AMP + Diphosphate + Stearoyl-CoA (n-C18:0CoA)  (cytosol)
   Genes: WP_083094441.1 or WP_083097765.1

4. Fatty acid  CoA ligase  octadecenoate (FACOAL181)
   ATP + CoA + Octadecenoate (n-C18:1) => AMP + Octadecenoyl-CoA (n-C18:1CoA) + Diphosphate  (cytosol)
   Genes: WP_083094092.1 or WP_083095438.1 or WP_083097129.1 or WP_083097765.1

5. Fatty-acid--CoA ligase (FACOAL200)
   ATP + CoA + Arachidic acid => AMP + Diphosphate + Arachidyl coenzyme A  (cytosol)
   Genes: WP_083097765.1

6. Fatty-acid--CoA ligase (octanoate) (FACOAL80), EC 6.2.1.3
   ATP + CoA + Octanoate (n-C8:0) => AMP + Octanoyl-CoA (n-C8:0CoA) + Diphosphate  (cytosol)
   Genes: WP_083094875.1 or WP_083095346.1 or WP_083097765.1